D-gluconate degradation in Macaca fascicularis

Class: Carbohydrate acid metabolism. Proteins placed by automatic annotation (unreviewed entries).

Member: gluconokinase (EC 2.7.1.12). Genes: ENSMFAG00000025314.2 (A0A2K5UJL0)
  D-gluconate + ATP = 6-phospho-D-gluconate + ADP + H(+) [RHEA:19433]
